Pathway: Exopolysaccharide biosynthesis - Actinomyces massiliensis
KEGG pathway amas00543
Organism: Actinomyces massiliensis (Prokaryotes > Bacteria > Actinomycetota > Actinomyces)
Projected from a reference pathway through KEGG orthologs, so not all of it need apply to this organism.
Class: Metabolism > Glycan biosynthesis and metabolism

Extracellular polysaccharides or exopolysaccharides (EPS) are diverse macromolecules synthesized by microorganisms and secreted into the surrounding environment. Major parts of biofilms for bacterial communities are formed by exopolysaccharides, such as colonic acid, alginate, Psl polysaccharide, poly-N-acetyl-glucosamine and vibrio polysaccharide. Other examples of EPSs include amylovoran and stewartan in plant-pathogenic bacteria, as well as industrially used xanthan.

## Genes
* QU670_04180: MraY family glycosyltransferase [K02851; EC 2.7.8.33, 2.7.8.35]
* cysE (QU670_04760): serine O-acetyltransferase [K00640; EC 2.3.1.30]
